# Pinene, camphor and geraniol degradation - Halogeometricum borinquense
KEGG pathway hbo00907
Organism: Halogeometricum borinquense (Prokaryotes > Archaea > Methanobacteriota > Halogeometricum)
The steps and any description are KEGG's general ones. This genome's genes are matched to them by orthology.
Class: Metabolism > Metabolism of terpenoids and polyketides

Reactions
  7-Methyl-3-oxo-6-octenoyl-CoA => 5-Methylhex-4-enoyl-CoA. 7-Methyl-3-oxo-6-octenoyl-CoA + CoA <=> 5-Methylhex-4-enoyl-CoA + Acetyl-CoA (R08091, EC 2.3.1.16). Catalysed by acetyl-CoA acyltransferase: Hbor_05140.
  5-Methyl-3-oxo-4-hexenoyl-CoA => 3-Methylcrotonyl-CoA. 5-Methyl-3-oxo-4-hexenoyl-CoA + CoA <=> 3-Methylcrotonyl-CoA + Acetyl-CoA (R08095, EC 2.3.1.16). Catalysed by acetyl-CoA acyltransferase: Hbor_05140.
  Links (R)-(+)-Citronellal and Citronellate. (R)-(+)-Citronellal + NAD+ + H2O <=> Citronellate + NADH + H+ (R08087, EC 1.2.1.-). Catalysed by citronellol/citronellal dehydrogenase: Hbor_19140.
  Links (S)-(-)-Citronellal and Citronellate. (S)-(-)-Citronellal + NAD+ + H2O <=> Citronellate + NADH + H+ (R08096, EC 1.2.1.-). Catalysed by citronellol/citronellal dehydrogenase: Hbor_19140.
  Links beta-Citronellol and (R)-(+)-Citronellal. beta-Citronellol + NAD+ <=> (R)-(+)-Citronellal + NADH + H+ (R10125, EC 1.1.1.-). Catalysed by citronellol/citronellal dehydrogenase: Hbor_19140.
  Links (-)-Citronellol and (S)-(-)-Citronellal. (-)-Citronellol + NAD+ <=> (S)-(-)-Citronellal + NADH + H+ (R10126, EC 1.1.1.-). Catalysed by citronellol/citronellal dehydrogenase: Hbor_19140.
